# Ribosome - Acetobacter tropicalis
KEGG pathway ato03010
Organism: Acetobacter tropicalis (Prokaryotes > Bacteria > Alphaproteobacteria > Acetobacter)
The steps and any description are KEGG's general ones. This genome's genes are matched to them by orthology.
Class: Genetic Information Processing > Translation

Genes
CIW82_01140: 16S ribosomal RNA [K01977]
CIW82_02000: 16S ribosomal RNA [K01977]
CIW82_03390: 16S ribosomal RNA [K01977]
CIW82_14390: 16S ribosomal RNA [K01977]
CIW82_15820: 16S ribosomal RNA [K01977]
CIW82_01125: 23S ribosomal RNA [K01980]
CIW82_01985: 23S ribosomal RNA [K01980]
CIW82_03375: 23S ribosomal RNA [K01980]
CIW82_14375: 23S ribosomal RNA [K01980]
CIW82_15805: 23S ribosomal RNA [K01980]
rrf (CIW82_01120): 5S ribosomal RNA [K01985]
rrf (CIW82_01980): 5S ribosomal RNA [K01985]
rrf (CIW82_03370): 5S ribosomal RNA [K01985]
rrf (CIW82_14370): 5S ribosomal RNA [K01985]
rrf (CIW82_15800): 5S ribosomal RNA [K01985]
CIW82_04555: 30S ribosomal protein S1 [K02945]
rpsB (CIW82_09015): 30S ribosomal protein S2 [K02967]
CIW82_11360: 30S ribosomal protein S3 [K02982]
CIW82_11935: 30S ribosomal protein S4 [K02986]
CIW82_11415: 30S ribosomal protein S5 [K02988]
CIW82_11665: 30S ribosomal protein S6 [K02990]
CIW82_11315: 30S ribosomal protein S7 [K02992]
rpsH (CIW82_11400): 30S ribosomal protein S8 [K02994]
CIW82_06070: 30S ribosomal protein S9 [K02996]
CIW82_11325: 30S ribosomal protein S10 [K02946]
CIW82_11445: 30S ribosomal protein S11 [K02948]
CIW82_11310: 30S ribosomal protein S12 [K02950]
CIW82_11440: 30S ribosomal protein S13 [K02952]
CIW82_11395: 30S ribosomal protein S14 [K02954]
CIW82_06265: 30S ribosomal protein S15 [K02956]
CIW82_16400: 30S ribosomal protein S16 [K02959]
CIW82_11375: 30S ribosomal protein S17 [K02961]
rpsR (CIW82_11670): 30S ribosomal protein S18 [K02963]
CIW82_11350: 30S ribosomal protein S19 [K02965]
CIW82_13060: 30S ribosomal protein S20 [K02968]
rpsU (CIW82_16360): 30S ribosomal protein S21 [K02970]
CIW82_11280: 50S ribosomal protein L1 [K02863]
CIW82_11345: 50S ribosomal protein L2 [K02886]
CIW82_11330: 50S ribosomal protein L3 [K02906]
CIW82_11335: 50S ribosomal protein L4 [K02926]
CIW82_11390: 50S ribosomal protein L5 [K02931]
CIW82_11405: 50S ribosomal protein L6 [K02933]
CIW82_11675: 50S ribosomal protein L9 [K02939]
CIW82_11290: 50S ribosomal protein L10 [K02864]
rplK (CIW82_11275): 50S ribosomal protein L11 [K02867]
CIW82_11295: 50S ribosomal protein L7/L12 [K02935]
CIW82_06065: 50S ribosomal protein L13 [K02871]
CIW82_11380: 50S ribosomal protein L14 [K02874]
CIW82_11425: 50S ribosomal protein L15 [K02876]
CIW82_11365: 50S ribosomal protein L16 [K02878]
CIW82_11455: 50S ribosomal protein L17 [K02879]
CIW82_11410: 50S ribosomal protein L18 [K02881]
CIW82_16385: 50S ribosomal protein L19 [K02884]
CIW82_11870: 50S ribosomal protein L20 [K02887]
rplU (CIW82_09385): 50S ribosomal protein L21 [K02888]
CIW82_11355: 50S ribosomal protein L22 [K02890]
CIW82_11340: 50S ribosomal protein L23 [K02892]
CIW82_11385: 50S ribosomal protein L24 [K02895]
CIW82_02255: 50S ribosomal protein L25 [K02897]
CIW82_09380: 50S ribosomal protein L27 [K02899]
CIW82_16145: 50S ribosomal protein L28 [K02902]
CIW82_11370: 50S ribosomal protein L29 [K02904]
CIW82_11420: 50S ribosomal protein L30 [K02907]
CIW82_12020: 50S ribosomal protein L31 [K02909]
CIW82_16320: 50S ribosomal protein L32 [K02911]
rpmG (CIW82_12325): 50S ribosomal protein L33 [K02913]
CIW82_17070: 50S ribosomal protein L34 [K02914]
CIW82_11865: 50S ribosomal protein L35 [K02916]
CIW82_01545: 50S ribosomal protein L36 [K02919]
